Pathway: Peroxisome - Apium graveolens (celery)
KEGG pathway agrv04146
Organism: Apium graveolens (celery) (Eukaryotes > Plants > Eudicots > Parsley family)
Projected from a reference pathway through KEGG orthologs, so not all of it need apply to this organism.
Only part of this genome's gene assignments is listed here.
Class: Cellular Processes > Transport and catabolism

Interactions and regulation (reference wiring, genes placed by orthology):
- 141712862 [PEX1] is linked to 141683825 [PEX6] (relation type not given).
- 141671789 [PEX13] is linked to 141723697 [PEX14] (relation type not given).

Genes:
- 141689843: isocitrate dehydrogenase [NADP]-like [K00031; EC 1.1.1.42]
- 141683916: xanthine dehydrogenase/oxidase [K00106; EC 1.17.1.4, 1.17.3.2]
- 141687531: sarcosine oxidase / L-pipecolate oxidase [K00306; EC 1.5.3.1, 1.5.3.7]
- 141663677: phytanoyl-CoA hydroxylase [K00477; EC 1.14.11.18]
- 141664358: mevalonate kinase [K00869; EC 2.7.1.36]
- 141720335: malonyl-CoA decarboxylase [K01578; EC 4.1.1.9]
- 141680982: long chain acyl-CoA synthetase 6, peroxisomal-like [K01897; EC 6.2.1.3]
- 141683780: long chain acyl-CoA synthetase 6, peroxisomal-like isoform X1 [K01897; EC 6.2.1.3]
- 141720207: long chain acyl-CoA synthetase 9, chloroplastic-like isoform X1 [K01897; EC 6.2.1.3]
- 141709066: catalase-like [K03781; EC 1.11.1.6]
- 141660219: superoxide dismutase [Cu-Zn], chloroplastic-like [K04565; EC 1.15.1.1]
- 141673940: superoxide dismutase [Cu-Zn], chloroplastic-like [K04565; EC 1.15.1.1]
- 141677547: superoxide dismutase [Cu-Zn]-like isoform X1 [K04565; EC 1.15.1.1]
- 141683827: superoxide dismutase [Cu-Zn] [K04565; EC 1.15.1.1]
- 141686499: superoxide dismutase [Cu-Zn] 1-like [K04565; EC 1.15.1.1]
- 141704282: superoxide dismutase [Cu-Zn], chloroplastic-like [K04565; EC 1.15.1.1]
- 141707731: superoxide dismutase [Cu-Zn] 2 [K04565; EC 1.15.1.1]
- 141723883: peroxin-2 [K06664; EC 2.3.2.27, 2.3.2.36]
- 141672440: 3-ketoacyl CoA thiolase 1, peroxisomal-like [K07513; EC 2.3.1.16]
- 141697107: short-chain dehydrogenase/reductase SDRA-like [K11147; EC 1.1.-.-]
- 141723453: 2-hydroxyacyl-CoA lyase [K12261; EC 4.1.2.63]
- 141667145: peroxin-16 [K13335]
- 141712170: peroxisome biogenesis protein 3-1-like [K13336]
- 141712862: peroxin-1 [K13338; EC 3.6.4.-]
- 141683825: peroxin-6 [K13339; EC 3.6.4.-]
- 141667740: peroxin-7 [K13341]
- 141723697: peroxin-14 [K13343]
- 141671789: peroxisomal membrane protein 13-like isoform X1 [K13344]
- 141700875: peroxin-12 [K13345]
- 141670829: peroxin-10 [K13346; EC 2.3.2.27]
- 141672720: ATP-binding cassette, subfamily D (ALD), peroxisomal ABC transporter [K25819; EC 7.6.2.4]
